Fatty acid beta-oxidation in Cupriavidus cauae

Class: Lipid metabolism. Proteins placed by automatic annotation (unreviewed entries).

Member: 3-hydroxyacyl-CoA dehydrogenase (EC 1.1.1.35). Genes: F1599_21625 (A0A5M8A992), F1599_10225 (A0A5M8ASV5), F1599_04045 (A0A5M8B4Y0)
  a (3S)-3-hydroxyacyl-CoA + NAD(+) = a 3-oxoacyl-CoA + NADH + H(+) [RHEA:22432]
